ketogenesis in Roseitalea porphyridii
Subsystem of Roseitalea-porphyridii (paromita98/RECONSTRUCTION-OF-GENOME-SCALE-METABOLIC-MODEL), a genome-scale metabolic model of Roseitalea porphyridii. It holds 5 reactions and 4 genes.

reaction | equation | compartment | EC | gene rule | PMID
rxn00991_c0: (S)-3-hydroxy-3-methylglutaryl-CoA acetoacetate-lyase (acetyl-CoA-forming) | HMG-CoA => Acetyl-CoA + Acetoacetate | cytosol | 4.1.3.4 | - | -
rxn00178_c0: Acetyl-CoA:acetyl-CoA C-acetyltransferase | 2 Acetyl-CoA <=> CoA + Acetoacetyl-CoA | cytosol | 2.3.1.9 | NZ_CP036532_1_2287126_2288313 or NZ_CP036532_1_377404_378609 or NZ_CP036532_1_97785_96613 | -
rxn00874_c0: butanoyl-CoA:acetyl-CoA C-butanoyltransferase | Acetyl-CoA + Butyryl-CoA <=> CoA + 3-Oxohexanoyl-CoA | cytosol | 2.3.1.9, 2.3.1.16 | - | -
rxn00992_c0: (R)-3-Hydroxybutanoate:NAD+ oxidoreductase | NAD + (R)-3-Hydroxybutanoate <=> H+ + NADH + Acetoacetate | cytosol | 1.1.1.30 | NZ_CP036532_1_153248_152478 | -
rxn07879_c0: 3-hydroxy-3-(4-methylpent-3-en-1-yl)glutaryl-CoA acetate-lyase (7-methyl-3-oxooct-6-enoyl-CoA-forming) | 3-Hydroxy-3-(4-methylpent-3-en-1-yl)glutaryl-CoA <=> Acetate + 7-Methyl-3-oxo-6-octenoyl-CoA | cytosol | 4.1.3.4 | - | -